IMP biosynthesis via de novo pathway in Sphingopyxis fribergensis

Class: Purine metabolism. Proteins placed by automatic annotation (unreviewed entries).

Sub-pathway: IMP from 5-formamido-1-(5-phospho-D-ribosyl)imidazole-4-carboxamide
Step 1 of 1: IMP cyclohydrolase (EC 3.5.4.10); phosphoribosylaminoimidazolecarboxamide formyltransferase (EC 2.1.2.3). Genes: purH (SKP52_02055, A0A0A7PDP9)
  IMP + H2O = 5-formamido-1-(5-phospho-D-ribosyl)imidazole-4-carboxamide [RHEA:18445]
  (6R)-10-formyltetrahydrofolate + 5-amino-1-(5-phospho-beta-D-ribosyl)imidazole-4-carboxamide = 5-formamido-1-(5-phospho-D-ribosyl)imidazole-4-carboxamide + (6S)-5,6,7,8-tetrahydrofolate [RHEA:22192]

Sub-pathway: N(1)-(5-phospho-D-ribosyl)glycinamide from 5-phospho-alpha-D-ribose 1-diphosphate
Step 1 of 2: amidophosphoribosyltransferase (EC 2.4.2.14). Genes: purF (SKP52_10335, A0A0A7PI94)
  5-phospho-beta-D-ribosylamine + L-glutamate + diphosphate = 5-phospho-alpha-D-ribose 1-diphosphate + L-glutamine + H2O [RHEA:14905]
Step 2 of 2: phosphoribosylamine--glycine ligase (EC 6.3.4.13). Genes: purD (SKP52_18070, A0A0A7PKG4)
  5-phospho-beta-D-ribosylamine + glycine + ATP = N(1)-(5-phospho-beta-D-ribosyl)glycinamide + ADP + phosphate + H(+) [RHEA:17453]

Sub-pathway: N(2)-formyl-N(1)-(5-phospho-D-ribosyl)glycinamide from N(1)-(5-phospho-D-ribosyl)glycinamide (10-formyl THF route)
Step 1 of 1: phosphoribosylglycinamide formyltransferase 1 (EC 2.1.2.2). Genes: purN (SKP52_12620, A0A0A7PHD8)
  N(1)-(5-phospho-beta-D-ribosyl)glycinamide + (6R)-10-formyltetrahydrofolate = N(2)-formyl-N(1)-(5-phospho-beta-D-ribosyl)glycinamide + (6S)-5,6,7,8-tetrahydrofolate + H(+) [RHEA:15053]

Sub-pathway: N(2)-formyl-N(1)-(5-phospho-D-ribosyl)glycinamide from N(1)-(5-phospho-D-ribosyl)glycinamide (formate route)
Step 1 of 1: phosphoribosylglycinamide formyltransferase 2 (EC 6.3.1.21). Genes: purT (SKP52_04785, A0A0A7PD55)
  N(1)-(5-phospho-beta-D-ribosyl)glycinamide + formate + ATP = N(2)-formyl-N(1)-(5-phospho-beta-D-ribosyl)glycinamide + ADP + phosphate + H(+) [RHEA:24829]

Sub-pathway: 5-amino-1-(5-phospho-D-ribosyl)imidazole from N(2)-formyl-N(1)-(5-phospho-D-ribosyl)glycinamide
Step 1 of 2: phosphoribosylformylglycinamidine synthase (EC 6.3.5.3). Genes: purL (SKP52_03530, A0A0A7PCB0), purS (SKP52_16880, A0A0A7PJV8)
  N(2)-formyl-N(1)-(5-phospho-beta-D-ribosyl)glycinamide + L-glutamine + ATP + H2O = 2-formamido-N(1)-(5-O-phospho-beta-D-ribosyl)acetamidine + L-glutamate + ADP + phosphate + H(+) [RHEA:17129]
Step 1 of 2: phosphoribosylformylglycinamidine synthase (EC 6.3.5.3); glutaminase (EC 3.5.1.2). Genes: purQ (SKP52_16885, A0A0A7PJS8)
  N(2)-formyl-N(1)-(5-phospho-beta-D-ribosyl)glycinamide + L-glutamine + ATP + H2O = 2-formamido-N(1)-(5-O-phospho-beta-D-ribosyl)acetamidine + L-glutamate + ADP + phosphate + H(+) [RHEA:17129]
  L-glutamine + H2O = L-glutamate + NH4(+) [RHEA:15889]
Step 2 of 2: phosphoribosylformylglycinamidine cyclo-ligase (EC 6.3.3.1). Genes: purM (SKP52_12615, A0A0A7PHG0)
  2-formamido-N(1)-(5-O-phospho-beta-D-ribosyl)acetamidine + ATP = 5-amino-1-(5-phospho-beta-D-ribosyl)imidazole + ADP + phosphate + H(+) [RHEA:23032]

Sub-pathway: 5-amino-1-(5-phospho-D-ribosyl)imidazole-4-carboxylate from 5-amino-1-(5-phospho-D-ribosyl)imidazole (N5-CAIR route)
Step 1 of 2: 5-(carboxyamino)imidazole ribonucleotide synthase (EC 6.3.4.18). Genes: purK (SKP52_18995, A0A0A7PNB9)
  5-amino-1-(5-phospho-beta-D-ribosyl)imidazole + hydrogencarbonate + ATP = 5-carboxyamino-1-(5-phospho-D-ribosyl)imidazole + ADP + phosphate + 2 H(+) [RHEA:19317]
Step 2 of 2: 5-(carboxyamino)imidazole ribonucleotide mutase (EC 5.4.99.18). Genes: purE (SKP52_18990, A0A0A7PRR1)
  5-carboxyamino-1-(5-phospho-D-ribosyl)imidazole + H(+) = 5-amino-1-(5-phospho-D-ribosyl)imidazole-4-carboxylate [RHEA:13193]

Sub-pathway: 5-amino-1-(5-phospho-D-ribosyl)imidazole-4-carboxamide from 5-amino-1-(5-phospho-D-ribosyl)imidazole-4-carboxylate
Step 1 of 2: phosphoribosylaminoimidazolesuccinocarboxamide synthase (EC 6.3.2.6). Genes: purC (SKP52_17035, A0A0A7PM44)
  5-amino-1-(5-phospho-D-ribosyl)imidazole-4-carboxylate + L-aspartate + ATP = (2S)-2-[5-amino-1-(5-phospho-beta-D-ribosyl)imidazole-4-carboxamido]succinate + ADP + phosphate + 2 H(+) [RHEA:22628]
Step 2 of 2: adenylosuccinate lyase (EC 4.3.2.2). Genes: purB (SKP52_09925, A0A0A7PLT4)
  (2S)-2-[5-amino-1-(5-phospho-beta-D-ribosyl)imidazole-4-carboxamido]succinate = 5-amino-1-(5-phospho-beta-D-ribosyl)imidazole-4-carboxamide + fumarate [RHEA:23920]
  N(6)-(1,2-dicarboxyethyl)-AMP = fumarate + AMP [RHEA:16853]

Sub-pathway: formate from 10-formyl-5,6,7,8-tetrahydrofolate
Step 1 of 1: formyltetrahydrofolate deformylase (EC 3.5.1.10). Genes: purU (SKP52_16415, A0A0A7PQD4)
  (6R)-10-formyltetrahydrofolate + H2O = (6S)-5,6,7,8-tetrahydrofolate + formate + H(+) [RHEA:19833]
